# Ribosome - Dissulfurimicrobium hydrothermale
KEGG pathway dhr03010
Organism: Dissulfurimicrobium hydrothermale (Prokaryotes > Bacteria > Deltaproteobacteria > Dissulfurimicrobium)
Projected from a reference pathway through KEGG orthologs, so not all of it need apply to this organism.
Class: Genetic Information Processing > Translation

## Genes
- LGS26_03230: 16S ribosomal RNA [K01977]
- LGS26_03245: 23S ribosomal RNA [K01980]
- rrf (LGS26_03250): 5S ribosomal RNA [K01985]
- LGS26_01980: 30S ribosomal protein S1 [K02945]
- rpsB (LGS26_03900): 30S ribosomal protein S2 [K02967]
- rpsC (LGS26_03565): 30S ribosomal protein S3 [K02982]
- rpsD (LGS26_03660): 30S ribosomal protein S4 [K02986]
- rpsE (LGS26_03620): 30S ribosomal protein S5 [K02988]
- rpsF (LGS26_03695): 30S ribosomal protein S6 [K02990]
- rpsG (LGS26_03520): 30S ribosomal protein S7 [K02992]
- rpsH (LGS26_03605): 30S ribosomal protein S8 [K02994]
- rpsI (LGS26_02620): 30S ribosomal protein S9 [K02996]
- rpsJ (LGS26_03530): 30S ribosomal protein S10 [K02946]
- rpsK (LGS26_03655): 30S ribosomal protein S11 [K02948]
- rpsL (LGS26_03515): 30S ribosomal protein S12 [K02950]
- rpsM (LGS26_03650): 30S ribosomal protein S13 [K02952]
- LGS26_03600: type Z 30S ribosomal protein S14 [K02954]
- rpsO (LGS26_01830): 30S ribosomal protein S15 [K02956]
- rpsP (LGS26_08070): 30S ribosomal protein S16 [K02959]
- rpsQ (LGS26_03580): 30S ribosomal protein S17 [K02961]
- rpsR (LGS26_03700): 30S ribosomal protein S18 [K02963]
- rpsS (LGS26_03555): 30S ribosomal protein S19 [K02965]
- rpsT (LGS26_04965): 30S ribosomal protein S20 [K02968]
- rpsU (LGS26_09370): 30S ribosomal protein S21 [K02970]
- rplA (LGS26_04305): 50S ribosomal protein L1 [K02863]
- rplB (LGS26_03550): 50S ribosomal protein L2 [K02886]
- rplC (LGS26_03535): 50S ribosomal protein L3 [K02906]
- rplD (LGS26_03540): 50S ribosomal protein L4 [K02926]
- rplE (LGS26_03595): 50S ribosomal protein L5 [K02931]
- rplF (LGS26_03610): 50S ribosomal protein L6 [K02933]
- rplI (LGS26_03710): 50S ribosomal protein L9 [K02939]
- rplJ (LGS26_04310): 50S ribosomal protein L10 [K02864]
- rplK (LGS26_04300): 50S ribosomal protein L11 [K02867]
- rplL (LGS26_04315): 50S ribosomal protein L7/L12 [K02935]
- rplM (LGS26_02625): 50S ribosomal protein L13 [K02871]
- rplN (LGS26_03585): 50S ribosomal protein L14 [K02874]
- rplO (LGS26_03625): 50S ribosomal protein L15 [K02876]
- rplP (LGS26_03570): 50S ribosomal protein L16 [K02878]
- rplQ (LGS26_03670): 50S ribosomal protein L17 [K02879]
- rplR (LGS26_03615): 50S ribosomal protein L18 [K02881]
- rplS (LGS26_08045): 50S ribosomal protein L19 [K02884]
- rplT (LGS26_00460): 50S ribosomal protein L20 [K02887]
- rplU (LGS26_01275): 50S ribosomal protein L21 [K02888]
- rplV (LGS26_03560): 50S ribosomal protein L22 [K02890]
- LGS26_03545: 50S ribosomal protein L23 [K02892]
- rplX (LGS26_03590): 50S ribosomal protein L24 [K02895]
- LGS26_04140: 50S ribosomal protein L25 [K02897]
- rpmA (LGS26_01280): 50S ribosomal protein L27 [K02899]
- rpmB (LGS26_02190): 50S ribosomal protein L28 [K02902]
- rpmC (LGS26_03575): 50S ribosomal protein L29 [K02904]
- rpmE (LGS26_09345): 50S ribosomal protein L31 [K02909]
- rpmF (LGS26_04865): 50S ribosomal protein L32 [K02911]
- rpmG (LGS26_04280): 50S ribosomal protein L33 [K02913]
- rpmH (LGS26_04505): 50S ribosomal protein L34 [K02914]
- rpmI (LGS26_00455): 50S ribosomal protein L35 [K02916]
- rpmJ (LGS26_03645): 50S ribosomal protein L36 [K02919]
